A KEGG organism pathway
Organism: Streptococcus suis D12 (serotype 9) (Prokaryotes > Bacteria > Bacilli > Streptococcus)
Projected from a reference pathway through KEGG orthologs, so not all of it need apply to this organism.

Reactions:
* D-Glucose 1-phosphate => dTDP-glucose. dTTP + D-Glucose 1-phosphate <=> Diphosphate + dTDP-glucose (R02328, EC 2.7.7.24). Catalysed by glucose-1-phosphate thymidylyltransferase: rmlA (SSUD12_0652).
* dTDP-glucose => dTDP-4-oxo-6-deoxy-D-glucose. dTDP-glucose <=> dTDP-4-oxo-6-deoxy-D-glucose + H2O (R06513, EC 4.2.1.46). Catalysed by dTDP-glucose 4,6-dehydratase: SSUD12_0656.

This pathway is Acarbose and validamycin biosynthesis - Streptococcus suis D12 (serotype 9).
KEGG pathway ssk00525
Class: Metabolism > Biosynthesis of other secondary metabolites
